RNA biosynthesis > transcriptional regulation > transcription factor (TUB)
Populus trichocarpa, MapMan bin assignment (PLAZA 5.0)

Identifier: 15.5.21
Parent bin: RNA biosynthesis > transcriptional regulation

Genes assigned to this bin (12):
- LOC18095481 (tubby-like F-box protein 7)
- LOC18101703 (tubby-like F-box protein 3)
- LOC7468777 (tubby-like F-box protein 8)
- LOC7469221 (tubby-like F-box protein 8)
- LOC7469222 (tubby-like F-box protein 8)
- LOC7471947 (tubby-like F-box protein 5)
- LOC7472345 (tubby-like F-box protein 7)
- LOC7476784 (tubby-like protein 8)
- LOC7477619 (tubby-like F-box protein 5)
- LOC7486584 (tubby-like F-box protein 2)
- LOC7495478 (tubby-like F-box protein 5)
- LOC7497970 (tubby-like F-box protein 3)
